1-deoxy-D-xylulose 5-phosphate biosynthesis in Brucella cytisi

Class: Metabolic intermediate biosynthesis. Proteins placed by automatic annotation (unreviewed entries).

Sub-pathway: 1-deoxy-D-xylulose 5-phosphate from D-glyceraldehyde 3-phosphate and pyruvate
Step 1 of 1: 1-deoxy-D-xylulose-5-phosphate synthase (EC 2.2.1.7). Genes: dxs (BLA27_20725, A0A1J6HY79)
  D-glyceraldehyde 3-phosphate + pyruvate + H(+) = 1-deoxy-D-xylulose 5-phosphate + CO2 [RHEA:12605]
